Organism: Chlorobium phaeobacteroides DSM 266. Proteins placed by automatic annotation (unreviewed entries).

Member: phosphoenolpyruvate carboxykinase (GTP) (EC 4.1.1.32). Genes: pckG (Cpha266_0051, A1BCJ4)
  oxaloacetate + GTP = phosphoenolpyruvate + GDP + CO2 [RHEA:10388]

Pathway: gluconeogenesis (carbohydrate biosynthesis) in Chlorobium phaeobacteroides DSM 266.
